UMP biosynthesis via salvage pathway in Austrofundulus limnaeus

Class: Pyrimidine metabolism. Proteins placed by automatic annotation (unreviewed entries).

Sub-pathway: UMP from uridine
Step 1 of 1: uridine/cytidine kinase (EC 2.7.1.48). Genes: uckl1b (A0A2I4BXJ6)
  uridine + ATP = UMP + ADP + H(+) [RHEA:16825]
  cytidine + ATP = CMP + ADP + H(+) [RHEA:24674]
Step 1 of 1: uridine/cytidine kinase (EC 2.7.1.48). Genes: uck1 (A0A2I4B2S0), uckl1b (A0A2I4BXI2), uck2b (A0A2I4CBR9), uck2a (A0A2I4CJG3), LOC106531224 (A0A2I4CR61), LOC106534980 (A0A2I4D4Y7), LOC106536074 (A0A2I4D8Y8)
  cytidine + ATP = CMP + ADP + H(+) [RHEA:24674]
  uridine + ATP = UMP + ADP + H(+) [RHEA:16825]

Sub-pathway: uracil from uridine (phosphorylase route)
Step 1 of 1: uridine phosphorylase (EC 2.4.2.3); pyrimidine-nucleoside phosphorylase (EC 2.4.2.2). Genes: upp2 (A0A2I4BWL8), upp1 (A0A2I4CK65)
  uridine + phosphate = alpha-D-ribose 1-phosphate + uracil [RHEA:24388]
